# Cenpc
Organism: Rattus norvegicus (translated from human by orthology)
Identifier: Q66LH7

Regulation collected from pathway and interaction resources:
Phosphorylation at Ser709 by Cdk1 [PhosphoSite]